Organism: Paraburkholderia lacunae. Proteins placed by automatic annotation (unreviewed entries).

Member: phenylacetate--CoA ligase (EC 6.2.1.30). Genes: paaF (DLM46_29455, A0A370N0J4)
  2-phenylacetate + ATP + CoA = phenylacetyl-CoA + AMP + diphosphate [RHEA:20956]

Pathway: phenylacetate degradation (aromatic compound metabolism) in Paraburkholderia lacunae.
